Histidine biosynthesis in Arcobacter nitrofigilis DSM 7299

Genome GCF_000092245.1 (Campylobacterota); 11 of 11 orthologous groups present.

- PrsA, Phosphoribosylpyrophosphate synthetase (COG0462; EC 2.7.6.1): ARNIT_RS03720 (WP_013134556.1, 311 aa)
  D-ribose 5-phosphate + ATP = 5-phospho-alpha-D-ribose 1-diphosphate + AMP + H(+)
- HisG, ATP phosphoribosyltransferase (COG0040; EC 2.4.2.17): ARNIT_RS02735 (WP_013134355.1, 202 aa)
  1-(5-phospho-beta-D-ribosyl)-ATP + diphosphate = 5-phospho-alpha-D-ribose 1-diphosphate + ATP
- HisI2, Phosphoribosyl-ATP pyrophosphohydrolase (COG0140; EC 3.6.1.31): ARNIT_RS01265 (WP_013134065.1, 227 aa)
  1-(5-phospho-beta-D-ribosyl)-ATP + H2O = 1-(5-phospho-beta-D-ribosyl)-5'-AMP + diphosphate + H(+)
- HisI1, Phosphoribosyl-AMP cyclohydrolase (COG0139; EC 3.5.4.19): ARNIT_RS01265 (WP_013134065.1, 227 aa)
  1-(5-phospho-beta-D-ribosyl)-5'-AMP + H2O = 1-(5-phospho-beta-D-ribosyl)-5-[(5-phospho-beta-D-ribosylamino)methylideneamino]imidazole-4-carboxamide
- HisA, Phosphoribosylformimino-5-aminoimidazole carboxamide ribonucleotide (ProFAR) isomerase (COG0106; EC 5.3.1.16): ARNIT_RS03610 (WP_013134533.1, 235 aa)
  1-(5-phospho-beta-D-ribosyl)-5-[(5-phospho-beta-D-ribosylamino)methylideneamino]imidazole-4-carboxamide = 5-[(5-phospho-1-deoxy-D-ribulos-1-ylimino)methylamino]-1-(5-phospho-beta-D-ribosyl)imidazole-4-carboxamide
- HisF, Imidazole glycerol-phosphate, synthase subunit (COG0107; EC 4.3.2.10): ARNIT_RS00750 (WP_013133964.1, 253 aa)
  5-[(5-phospho-1-deoxy-D-ribulos-1-ylimino)methylamino]-1-(5-phospho-beta-D-ribosyl)imidazole-4-carboxamide + L-glutamine = D-erythro-1-(imidazol-4-yl)glycerol 3-phosphate + 5-amino-1-(5-phospho-beta-D-ribosyl)imidazole-4-carboxamide + L-glutamate + H(+)
- HisH, Imidazole glycerol-phosphate synthase, glutamine amidotransferase subunit (COG0118; EC 4.3.2.10): ARNIT_RS03620 (WP_013134535.1, 201 aa)
  5-[(5-phospho-1-deoxy-D-ribulos-1-ylimino)methylamino]-1-(5-phospho-beta-D-ribosyl)imidazole-4-carboxamide + L-glutamine = D-erythro-1-(imidazol-4-yl)glycerol 3-phosphate + 5-amino-1-(5-phospho-beta-D-ribosyl)imidazole-4-carboxamide + L-glutamate + H(+)
- HisB2, Imidazole glycerol-phosphate dehydratase (COG0131; EC 4.2.1.19): ARNIT_RS09735 (WP_013135754.1, 190 aa)
  D-erythro-1-(imidazol-4-yl)glycerol 3-phosphate = 3-(imidazol-4-yl)-2-oxopropyl phosphate + H2O
- HisB1/GmhB, Histidinol phosphatase, HAD superfamily (COG0241; EC 3.1.3.15): ARNIT_RS04700 (WP_013134745.1, 176 aa)
  L-histidinol phosphate + H2O = L-histidinol + phosphate
- HIS2, Histidinol phosphatase, PHP family (COG1387; EC 3.1.3.15): ARNIT_RS13180 (WP_013136425.1, 260 aa)
  L-histidinol phosphate + H2O = L-histidinol + phosphate
- HisD, Histidinol dehydrogenase (COG0141; EC 1.1.1.23): ARNIT_RS03215 (WP_013134453.1, 430 aa)
  L-histidinol + 2 NAD(+) + H2O = L-histidine + 2 NADH + 3 H(+)
